UDP-N-acetyl-alpha-D-glucosamine biosynthesis in Anaerorhabdus furcosa

Class: Nucleotide-sugar biosynthesis. Proteins placed by automatic annotation (unreviewed entries).

Sub-pathway: UDP-N-acetyl-alpha-D-glucosamine from N-acetyl-alpha-D-glucosamine 1-phosphate
Step 1 of 1: UDP-N-acetylglucosamine diphosphorylase (EC 2.7.7.23); glucosamine-1-phosphate N-acetyltransferase (EC 2.3.1.157). Genes: glmU (SAMN02745191_1382, A0A1T4MRT5)
  N-acetyl-alpha-D-glucosamine 1-phosphate + UTP + H(+) = UDP-N-acetyl-alpha-D-glucosamine + diphosphate [RHEA:13509]
  alpha-D-glucosamine 1-phosphate + acetyl-CoA = N-acetyl-alpha-D-glucosamine 1-phosphate + CoA + H(+) [RHEA:13725]
